UDP-alpha-D-glucuronate biosynthesis in Mesorhizobium tianshanense

Class: Nucleotide-sugar biosynthesis. Proteins placed by automatic annotation (unreviewed entries).

Sub-pathway: UDP-alpha-D-glucuronate from UDP-alpha-D-glucose
Step 1 of 1: UDP-glucose 6-dehydrogenase (EC 1.1.1.22). Genes: mtpE (A7UAJ5), IQ26_03151 (A0A562NTR2), IQ26_00300 (A0A562PG29)
  UDP-alpha-D-glucose + 2 NAD(+) + H2O = UDP-alpha-D-glucuronate + 2 NADH + 3 H(+) [RHEA:23596]
